Organism: Leptospirillum ferrooxidans C2-3. Proteins placed by automatic annotation (unreviewed entries).

Sub-pathway: lipid IV(A) from (3R)-3-hydroxytetradecanoyl-[acyl-carrier-protein] and UDP-N-acetyl-alpha-D-glucosamine
Step 1 of 6: acyl-[acyl-carrier-protein]--UDP-N-acetylglucosamine O-acyltransferase (EC 2.3.1.129). Genes: lpxA (LFE_1450, I0IPD4)
  a (3R)-hydroxyacyl-[ACP] + UDP-N-acetyl-alpha-D-glucosamine = a UDP-3-O-[(3R)-3-hydroxyacyl]-N-acetyl-alpha-D-glucosamine + holo-[ACP] [RHEA:67812]
Step 2 of 6: UDP-3-O-acyl-N-acetylglucosamine deacetylase (EC 3.5.1.108). Genes: lpxC (LFE_2375, I0IRZ7)
  a UDP-3-O-[(3R)-3-hydroxyacyl]-N-acetyl-alpha-D-glucosamine + H2O = a UDP-3-O-[(3R)-3-hydroxyacyl]-alpha-D-glucosamine + acetate [RHEA:67816]
Step 6 of 6: tetraacyldisaccharide 4'-kinase (EC 2.7.1.130). Genes: lpxK (LFE_1444, I0IPC8)
  a lipid A disaccharide + ATP = a lipid IVA + ADP + H(+) [RHEA:67840]

Pathway: lipid IV(A) biosynthesis (glycolipid biosynthesis) in Leptospirillum ferrooxidans C2-3.
